KBase model GCF_000963865.1: Galactose metabolism
Organism: Flagellimonas lutaonensis
4 reactions and 6 genes.
The model file names no subsystems; reactions are grouped by the subsystem or pathway that their identifiers have in BiGG, VMH, KEGG or MetaCyc, so a group may be only a fragment of its pathway.

1. ATP:D-tagatose-6-phosphate 1-phosphotransferase (rxn02314_c0), EC 2.7.1.11, 2.7.1.144, 2.7.1.56
   ATP + D-Tagatose 6-phosphate <=> ADP + H+ + D-Tagatose 1,6-biphosphate  (cytosol)
   Genes: VC82_RS02900 or (VC82_RS09200 and VC82_RS12290)
   KEGG R03236

2. UDPglucose 4-epimerase (rxn00214_c0), EC 5.1.3.2
   UDP-glucose <=> UDP-galactose  (cytosol)
   Genes: VC82_RS09220
   KEGG R00291

3. Raffinose fructohydrolase (rxn01737_c0), EC 3.2.1.26
   H2O + Melitose => D-Fructose + Melibiose  (cytosol)
   Genes: VC82_RS04935
   KEGG R06100

4. ATP:D-galactose 1-phosphotransferase (rxn00808_c0), EC 2.7.1.6
   ATP + Galactose <=> ADP + H+ + D-Galactose 1-phosphate  (cytosol)
   Genes: VC82_RS10905
   KEGG R01092